A KEGG organism pathway
Organism: Siansivirga zeaxanthinifaciens (Prokaryotes > Bacteria > Bacteroidota > Siansivirga)
Derived from the reference map by orthology, which does not show that the pathway is active here.
Only part of this genome's gene assignments is listed here.

Reaction sequence 1 (genes listed for only part of it):
(1) D-Glucose 1-phosphate => UDP-glucose. Reaction R00289.
(2) UDP-glucose => Amylose. Reaction R00292.
(3) From the substrate of step 1: D-Glucose 1-phosphate => ADP-glucose. ATP + D-Glucose 1-phosphate <=> Diphosphate + ADP-glucose (R00948, EC 2.7.7.27). Catalysed by glucose-1-phosphate adenylyltransferase: glgC (AW14_04985).
(4) ADP-glucose => Amylose. ADP-glucose + Amylose <=> ADP + Amylose (R02421, EC 2.4.1.21). Catalysed by starch synthase: AW14_02780, AW14_04980.
(5) Amylose <=> Starch (R02110, EC 2.4.1.18). Catalysed by 1,4-alpha-glucan branching enzyme: AW14_04990.

Further reactions:
* D-Glucose 1-phosphate <=> D-Glucose 6-phosphate (R08639, EC 5.4.2.2). Catalysed by phosphoglucomutase: AW14_07365.
* D-Glucose 6-phosphate <=> D-Fructose 6-phosphate (R00771, EC 5.3.1.9). Catalysed by glucose-6-phosphate isomerase: pgi (AW14_02690).
* Cellobiose => D-Glucose. Cellobiose + H2O <=> 2 D-Glucose (R00306, EC 3.2.1.21). Catalysed by beta-glucosidase: AW14_05775, AW14_08910, AW14_13300, AW14_13345, AW14_13705.
* Cellulose => Cellodextrin. Cellulose + H2O <=> Cellulose + Cellodextrin (R11307, EC 3.2.1.4). Catalysed by endoglucanase: AW14_05765, AW14_08985.
* Cellodextrin => Cellobiose + D-Glucose. Cellodextrin + (n-2) H2O <=> (n-2) D-Glucose + Cellobiose (R02887, EC 3.2.1.21). Catalysed by beta-glucosidase: AW14_05775, AW14_08910, AW14_13300, AW14_13345, AW14_13705.
* Cellodextrin <=> Cellobiose (R11308, EC 3.2.1.4). Catalysed by endoglucanase: AW14_05765, AW14_08985.
* Maltose => D-Glucose. Maltose + H2O <=> 2 D-Glucose (R00028, EC 3.2.1.20). Catalysed by alpha-glucosidase: AW14_04995.
* Sucrose => D-Glucose + D-Fructose. Sucrose + H2O <=> D-Fructose + D-Glucose (R00801, EC 3.2.1.20). Catalysed by alpha-glucosidase: AW14_04995.
* D-Fructose => D-Fructose 6-phosphate. ATP + D-Fructose <=> ADP + D-Fructose 6-phosphate (R00760, EC 2.7.1.4). Catalysed by fructokinase: AW14_05425.
* Sucrose <=> D-Fructose + D-Glucose 1-phosphate. Sucrose + Orthophosphate <=> D-Fructose + D-Glucose 1-phosphate (R00803, EC 2.4.1.7). Catalysed by sucrose phosphorylase: AW14_05430.
* 1,3-beta-D-Glucan => D-Glucose. 1,3-beta-D-Glucan + H2O <=> D-Glucose + 1,3-beta-D-Glucan (R00308, EC 3.2.1.58). Catalysed by glucan 1,3-beta-glucosidase: AW14_03875.
* beta-D-Glucoside => D-Glucose. beta-D-Glucoside + H2O <=> D-Glucose + ROH (R03527, EC 3.2.1.21). Catalysed by beta-glucosidase: AW14_05775, AW14_08910, AW14_13300, AW14_13345, AW14_13705.

This pathway is Starch and sucrose metabolism - Siansivirga zeaxanthinifaciens.
KEGG pathway sze00500
Class: Metabolism > Carbohydrate metabolism

Modules complete in this genome:
* Glycogen biosynthesis, glucose-1P => glycogen/starch (M00854)
